iIN800 (YeastsModels): Anaplerotic reactions
Organism: Saccharomyces cerevisiae S288C
9 reactions and 9 genes.

1. Fructose-1,6-bisphosphatase, EC 3.1.3.11
   beta-D-fructofuranose 1,6-bisphosphate_C6H14O12P2 -> beta-D-fructofuranose 6-phosphate_C6H13O9P + phosphate_H3O4P  (cytosol)
   Genes: FBP1 [YLR377C]

2. Isocitrate lyase, EC 4.1.3.1
   isocitrate_C6H8O7 -> glyoxylate_C2H2O3 + succinate_C4H6O4  (cytosol)
   Genes: ICL1 [YER065C]

3. Malate synthase 2, glyoxysomal, EC 2.3.3.9
   acetyl-CoA_C23H38N7O17P3S + glyoxylate_C2H2O3 -> coenzyme A_C21H36N7O16P3S + malate_C4H6O5  (cytosol)
   Genes: DAL7 [YIR031C]

4. Malate synthase 1, glyoxysomal, EC 2.3.3.9
   acetyl-CoA_C23H38N7O17P3S + glyoxylate_C2H2O3 -> coenzyme A_C21H36N7O16P3S + malate_C4H6O5  (cytosol)
   Genes: MLS1 [YNL117W]

5. Mitochondrial 2-methylisocitrate lyase, EC 4.1.3.30
   isocitrate_C6H8O7 -> glyoxylate_C2H2O3 + succinate_C4H6O4  (cytosol)
   Genes: ICL2 [YPR006C]

6. NAD-dependent malic enzyme, mitochondrial, EC 1.1.1.38
   malate_C4H6O5 + NADP(+)_C21H28N7O17P3 -> CO2_CO2 + NADPH_C21H30N7O17P3 + pyruvate_C3H4O3  (mitochondrion)
   Genes: MAE1 [YKL029C]

7. Phosphoenolpyruvate carboxykinase [ATP], EC 4.1.1.49
   ATP_C10H16N5O13P3 + oxaloacetate_C4H4O5 -> ADP_C10H15N5O10P2 + CO2_CO2 + phosphoenolpyruvate_C3H5O6P  (cytosol)
   Genes: PCK1 [YKR097W]

8. Pyruvate carboxylase 1, EC 6.4.1.1
   ATP_C10H16N5O13P3 + CO2_CO2 + pyruvate_C3H4O3 -> ADP_C10H15N5O10P2 + phosphate_H3O4P + oxaloacetate_C4H4O5  (cytosol)
   Genes: PYC1 [YGL062W]

9. Pyruvate carboxylase 2, EC 6.4.1.1
   ATP_C10H16N5O13P3 + CO2_CO2 + pyruvate_C3H4O3 -> ADP_C10H15N5O10P2 + phosphate_H3O4P + oxaloacetate_C4H4O5  (cytosol)
   Genes: PYC2 [YBR218C]